Adenosylcobalamin biosynthesis in Thermotalea metallivorans

Class: Cofactor biosynthesis. Proteins placed by automatic annotation (unreviewed entries).

Sub-pathway: cob(II)yrinate a,c-diamide from sirohydrochlorin (anaerobic route)
Step 6 of 10: cobalt-precorrin-5B (C(1))-methyltransferase (EC 2.1.1.195). Genes: cbiD (AN619_00720, A0A140LED8)
  Co-precorrin-5B + S-adenosyl-L-methionine = Co-precorrin-6A + S-adenosyl-L-homocysteine [RHEA:26285]
Step 10 of 10: cobyrinate a,c-diamide synthase (glutamine-hydrolyzing) (EC 6.3.5.11). Genes: cbiA (AN619_00790, A0A140LEE5)
  cob(II)yrinate + 2 L-glutamine + 2 ATP + 2 H2O = cob(II)yrinate a,c diamide + 2 L-glutamate + 2 ADP + 2 phosphate + 2 H(+) [RHEA:26289]

Sub-pathway: adenosylcobalamin from cob(II)yrinate a,c-diamide
Step 2 of 7: corrinoid adenosyltransferase (EC 2.5.1.17). Genes: yvqK (AN619_13710, A0A140L5T3)
  2 cob(II)yrinate a,c diamide + reduced [electron-transfer flavoprotein] + 2 ATP = 2 adenosylcob(III)yrinate a,c-diamide + 2 triphosphate + oxidized [electron-transfer flavoprotein] + 3 H(+) [RHEA:11528]
  2 cob(II)alamin + reduced [electron-transfer flavoprotein] + 2 ATP = 2 adenosylcob(III)alamin + 2 triphosphate + oxidized [electron-transfer flavoprotein] + 3 H(+) [RHEA:28671]
Step 5 of 7: adenosylcobinamide-phosphate guanylyltransferase (EC 2.7.7.62); adenosylcobinamide kinase (EC 2.7.1.156). Genes: cobU (AN619_00860, A0A140LEF2)
  adenosylcob(III)inamide phosphate + GTP + H(+) = adenosylcob(III)inamide-GDP + diphosphate [RHEA:22712]
  adenosylcob(III)inamide + GTP = adenosylcob(III)inamide phosphate + GDP + H(+) [RHEA:15765]
  adenosylcob(III)inamide + ATP = adenosylcob(III)inamide phosphate + ADP + H(+) [RHEA:15769]
Step 7 of 7: adenosylcobinamide-GDP ribazoletransferase (EC 2.7.8.26). Genes: cobS (AN619_00840, A0A140LEF0)
  alpha-ribazole + adenosylcob(III)inamide-GDP = adenosylcob(III)alamin + GMP + H(+) [RHEA:16049]
  alpha-ribazole 5'-phosphate + adenosylcob(III)inamide-GDP = adenosylcob(III)alamin 5'-phosphate + GMP + H(+) [RHEA:23560]

Not placed at a step:
Member: threonine-phosphate decarboxylase (EC 4.1.1.81). Genes: cobD_1 (AN619_00760, A0A140LEE2)
  O-phospho-L-threonine + H(+) = (R)-1-aminopropan-2-yl phosphate + CO2 [RHEA:11492]
Other members. Genes: cbiN (AN619_16960, A0A140L4F7), cbiM (AN619_16970, A0A140L4F8), cbiJ (AN619_00640, A0A140LED0), AN619_00650 (A0A140LED1), cbiF (AN619_00680, A0A140LED4), cbiL (AN619_00690, A0A140LED5), cbiET (AN619_00700, A0A140LED6), cbiE (AN619_00710, A0A140LED7), cbiC (AN619_00730, A0A140LED9), cobD_2 (AN619_00770, A0A140LEE3), cobQ (AN619_00780, A0A140LEE4)
